Myo-inositol biosynthesis in Paramicrosporidium saccamoebae

Class: Polyol metabolism. Proteins placed by automatic annotation (unreviewed entries).

Sub-pathway: myo-inositol from D-glucose 6-phosphate
Step 2 of 2: inositol-phosphate phosphatase (EC 3.1.3.25). Genes: PSACC_02730 (A0A2H9TI33)
  a myo-inositol phosphate + H2O = myo-inositol + phosphate [RHEA:24056]
